Heme A biosynthesis in Aliirhizobium wenxiniae

Class: Porphyrin-containing compound metabolism. Proteins placed by automatic annotation (unreviewed entries).

Sub-pathway: heme A from heme O
Step 1 of 1: heme a synthase (EC 1.17.99.9). Genes: ctaA (HNQ72_001794, A0A7W9Y4S8)
  Fe(II)-heme o + 2 A + H2O = Fe(II)-heme a + 2 AH2 [RHEA:63388]
